Pathway: Quorum sensing - Bordetella bronchialis
KEGG pathway bbro02024
Organism: Bordetella bronchialis (Prokaryotes > Bacteria > Betaproteobacteria > Bordetella)
The steps and any description are KEGG's general ones. This genome's genes are matched to them by orthology.
Class: Cellular Processes > Cellular community - prokaryotes

Interactions and regulation (reference wiring, genes placed by orthology)
Key: -> activation, -| inhibition, => induced expression, =| repressed expression, --- binding, -+- dissociation, ..> indirect effect, -/- lost interaction, ... state change.
BAU06_13710 [qseC] -> BAU06_13705 [qseB]; BAU06_19605 [kdpE] (phosphorylation)
BAU06_13705 [qseB] => BAU06_11235 [flhD]; BAU06_11240 [flhC]

Genes
BAU06_01475: phospholipase C, phosphocholine-specific [K01114; EC 3.1.4.3]
BAU06_09825: phospholipase C, phosphocholine-specific [K01114; EC 3.1.4.3]
BAU06_15205: phospholipase C, phosphocholine-specific [K01114; EC 3.1.4.3]
BAU06_16715: 3-deoxy-7-phosphoheptulonate synthase [K01626; EC 2.5.1.54]
BAU06_18055: 3-deoxy-7-phosphoheptulonate synthase [K01626; EC 2.5.1.54]
BAU06_23900: anthranilate synthase component I [K01657; EC 4.1.3.27]
BAU06_23905: anthranilate synthase component 2 [K01658; EC 4.1.3.27]
BAU06_19945: pectate lyase [K01728; EC 4.2.2.2]
BAU06_12430: acetyl-CoA synthetase [K01897; EC 6.2.1.3]
BAU06_13695: long-chain acyl-CoA synthetase [K01897; EC 6.2.1.3]
BAU06_20275: long-chain fatty acid--CoA ligase [K01897; EC 6.2.1.3]
BAU06_24265: long-chain fatty acid--CoA ligase [K01897; EC 6.2.1.3]
BAU06_00240: hypothetical protein [K01995]
BAU06_00340: hypothetical protein [K01995]
BAU06_02300: ABC transporter ATP-binding protein [K01995]
BAU06_03135: ABC transporter ATP-binding protein [K01995]
BAU06_05140: ABC transporter ATP-binding protein [K01995]
BAU06_05360: hypothetical protein [K01995]
BAU06_07715: ABC transporter ATP-binding protein [K01995]
BAU06_10395: branched-chain amino acid ABC transporter ATP-binding protein [K01995]
BAU06_11775: high-affinity branched-chain amino acid ABC transporter ATP-binding protein LivG [K01995]
BAU06_11970: ABC transporter ATP-binding protein [K01995]
BAU06_14830: ABC transporter ATP-binding protein [K01995]
BAU06_15495: branched-chain amino acid ABC transporter ATP-binding protein [K01995]
BAU06_16275: ABC transporter ATP-binding protein [K01995]
BAU06_18585: hypothetical protein [K01995]
BAU06_19870: hypothetical protein [K01995]
BAU06_21220: ABC transporter ATP-binding protein [K01995]
BAU06_22530: ABC transporter ATP-binding protein [K01995]
BAU06_24260: ABC transporter ATP-binding protein [K01995]
BAU06_24285: ABC transporter [K01995]
BAU06_24970: hypothetical protein [K01995]
BAU06_25015: ABC transporter ATP-binding protein [K01995]
BAU06_00245: ABC transporter ATP-binding protein [K01996]
BAU06_00335: hypothetical protein [K01996]
BAU06_02305: ABC transporter ATP-binding protein [K01996]
BAU06_03140: ABC transporter ATP-binding protein [K01996]
BAU06_05135: ABC transporter ATP-binding protein [K01996]
BAU06_06540: ABC transporter ATP-binding protein [K01996]
BAU06_07710: ABC transporter ATP-binding protein [K01996]
livF (BAU06_11780): branched-chain amino acid ABC transporter ATP-binding protein [K01996]
BAU06_12890: ABC transporter ATP-binding protein [K01996]
BAU06_14825: ABC transporter ATP-binding protein [K01996]
livF (BAU06_15500): branched-chain amino acid ABC transporter ATP-binding protein [K01996]
BAU06_16270: ABC transporter ATP-binding protein [K01996]
BAU06_18580: ABC transporter ATP-binding protein [K01996]
BAU06_19875: hypothetical protein [K01996]
BAU06_21215: ABC transporter ATP-binding protein [K01996]
BAU06_22525: ABC transporter ATP-binding protein [K01996]
BAU06_22830: ABC transporter ATP-binding protein [K01996]
BAU06_24240: ABC transporter ATP-binding protein [K01996]
BAU06_24280: ABC transporter ATP-binding protein [K01996]
BAU06_24980: hypothetical protein [K01996]
BAU06_25020: ABC transporter ATP-binding protein [K01996]
livF (BAU06_25215): branched-chain amino acid ABC transporter ATP-binding protein [K01996]
BAU06_00230: hypothetical protein [K01997]
BAU06_00345: hypothetical protein [K01997]
BAU06_01430: ABC transporter permease [K01997]
BAU06_02290: ABC transporter permease [K01997]
BAU06_03125: ABC transporter permease [K01997]
BAU06_05150: ABC transporter permease [K01997]
BAU06_05365: ABC transporter permease [K01997]
BAU06_06525: ABC transporter permease [K01997]
BAU06_07700: ABC transporter permease [K01997]
BAU06_10400: ABC transporter permease [K01997]
BAU06_11765: branched-chain amino acid ABC transporter permease LivH [K01997]
BAU06_11985: ABC transporter ATP-binding protein [K01997]
BAU06_12900: amino acid ABC transporter permease [K01997]
BAU06_14840: amino acid ABC transporter permease [K01997]
BAU06_15490: branched-chain amino acid ABC transporter permease [K01997]
BAU06_16285: ABC transporter permease [K01997]
BAU06_18590: ABC transporter permease [K01997]
BAU06_19860: hypothetical protein [K01997]
BAU06_21230: ABC transporter permease [K01997]
BAU06_22540: ABC transporter permease [K01997]
BAU06_22840: ABC transporter permease [K01997]
BAU06_24255: ABC transporter permease [K01997]
BAU06_24290: ABC transporter permease [K01997]
BAU06_24960: hypothetical protein [K01997]
BAU06_25005: branched-chain amino acid ABC transporter permease [K01997]
BAU06_25230: branched-chain amino acid ABC transporter permease [K01997]
BAU06_00235: hypothetical protein [K01998]
BAU06_02295: branched-chain amino acid ABC transporter permease [K01998]
BAU06_03130: ABC transporter permease [K01998]
BAU06_05145: ABC transporter permease [K01998]
BAU06_06530: ABC transporter permease [K01998]
BAU06_07695: ABC transporter permease [K01998]
BAU06_11770: high-affinity branched-chain amino acid ABC transporter permease LivM [K01998]
BAU06_11980: hypothetical protein [K01998]
BAU06_12905: ABC transporter permease [K01998]
BAU06_14835: ABC transporter permease [K01998]
BAU06_16280: ABC transporter ATP-binding protein [K01998]
BAU06_19865: hypothetical protein [K01998]
BAU06_21225: ABC transporter permease [K01998]
BAU06_22535: amino acid ABC transporter [K01998]
BAU06_24250: ABC transporter permease [K01998]
BAU06_24965: hypothetical protein [K01998]
BAU06_25010: branched-chain amino acid ABC transporter permease [K01998]
BAU06_00225: hypothetical protein [K01999]
BAU06_00350: hypothetical protein [K01999]
BAU06_01435: ethanolamine utilization protein EutN [K01999]
BAU06_02285: amino acid-binding protein [K01999]
BAU06_03120: ABC transporter substrate-binding protein [K01999]
BAU06_05155: ABC transporter permease [K01999]
BAU06_05370: branched-chain amino acid ABC transporter substrate-binding protein [K01999]
BAU06_06520: amino acid ABC transporter substrate-binding protein [K01999]
BAU06_07315: amino acid ABC transporter substrate-binding protein [K01999]
BAU06_07705: ABC transporter permease [K01999]
BAU06_08295: hypothetical protein [K01999]
BAU06_10405: ABC transporter substrate-binding protein [K01999]
BAU06_11760: leucine ABC transporter subunit substrate-binding protein LivK [K01999]
BAU06_11975: ABC transporter substrate-binding protein [K01999]
BAU06_12895: ABC transporter substrate-binding protein [K01999]
BAU06_14375: leucine ABC transporter subunit substrate-binding protein LivK [K01999]
BAU06_14845: ABC transporter substrate-binding protein [K01999]
BAU06_15485: amino acid-binding protein [K01999]
BAU06_16290: branched chain amino acid ABC transporter substrate-binding protein [K01999]
BAU06_18595: branched-chain amino acid ABC transporter substrate-binding protein [K01999]
BAU06_19855: hypothetical protein [K01999]
BAU06_21235: branched-chain amino acid ABC transporter substrate-binding protein [K01999]
BAU06_22545: ABC transporter substrate-binding protein [K01999]
BAU06_22845: ABC transporter substrate-binding protein [K01999]
BAU06_24245: ABC transporter permease [K01999]
BAU06_24295: amino acid ABC transporter substrate-binding protein [K01999]
BAU06_24975: hypothetical protein [K01999]
BAU06_25000: branched chain amino acid ABC transporter substrate-binding protein [K01999]
BAU06_25210: branched-chain amino acid ABC transporter substrate-binding protein [K01999]
BAU06_00705: ABC transporter ATP-binding protein [K02031]
BAU06_02980: peptide ABC transporter ATP-binding protein [K02031]
BAU06_03855: hypothetical protein [K02031]
BAU06_07640: ABC transporter ATP-binding protein [K02031]
BAU06_09645: peptide ABC transporter substrate-binding protein [K02031]
BAU06_14230: dipeptide/oligopeptide/nickel ABC transporter ATP-binding protein [K02031]
BAU06_15035: glutathione ABC transporter ATP-binding protein GsiA [K02031]
BAU06_18965: microcin ABC transporter ATP-binding protein [K02031]
dppD (BAU06_19505): dipeptide ABC transporter ATP-binding protein DppD [K02031]
BAU06_21360: ABC transporter ATP-binding protein [K02031]
dppD (BAU06_22190): dipeptide ABC transporter ATP-binding protein DppD [K02031]
BAU06_22440: glutathione ABC transporter ATP-binding protein GsiA [K02031]
BAU06_23555: methionine ABC transporter ATP-binding protein [K02031]
BAU06_25830: methionine ABC transporter ATP-binding protein [K02031]
BAU06_19510: peptide ABC transporter ATP-binding protein [K02032]
BAU06_21960: peptide ABC transporter substrate-binding protein [K02032]
BAU06_00715: ABC transporter permease [K02033]
BAU06_02970: peptide ABC transporter [K02033]
BAU06_03840: ABC transporter permease [K02033]
BAU06_07630: peptide ABC transporter permease [K02033]
BAU06_09655: ABC transporter permease [K02033]
BAU06_11045: peptide ABC transporter [K02033]
BAU06_14220: glutathione ABC transporter permease [K02033]
BAU06_15045: peptide ABC transporter [K02033]
BAU06_18955: ABC transporter permease [K02033]
BAU06_19495: peptide ABC transporter [K02033]
BAU06_21370: peptide ABC transporter [K02033]
BAU06_21975: peptide ABC transporter [K02033]
BAU06_22175: ABC transporter permease [K02033]
BAU06_22430: ABC transporter permease [K02033]
BAU06_23545: ABC transporter permease [K02033]
BAU06_25820: ABC transporter permease [K02033]
BAU06_00710: ABC transporter permease [K02034]
BAU06_02975: peptide ABC transporter permease [K02034]
BAU06_03835: peptide ABC transporter permease [K02034]
BAU06_07635: peptide ABC transporter permease [K02034]
BAU06_09650: peptide ABC transporter permease [K02034]
BAU06_11050: peptide ABC transporter permease [K02034]
BAU06_14225: ABC transporter permease [K02034]
BAU06_15040: diguanylate cyclase [K02034]
BAU06_18960: ABC transporter permease [K02034]
BAU06_19500: peptide ABC transporter permease [K02034]
BAU06_21365: peptide ABC transporter permease [K02034]
BAU06_21970: peptide ABC transporter permease [K02034]
BAU06_22180: ABC transporter permease [K02034]
BAU06_22425: peptide ABC transporter permease [K02034]
BAU06_23550: peptide ABC transporter permease [K02034]
BAU06_25825: peptide ABC transporter permease [K02034]
BAU06_00720: ABC transporter substrate-binding protein [K02035]
BAU06_01670: transporter [K02035]
BAU06_02990: peptide ABC transporter substrate-binding protein [K02035]
BAU06_03000: peptide ABC transporter substrate-binding protein [K02035]
BAU06_03860: hypothetical protein [K02035]
BAU06_04715: transporter [K02035]
BAU06_07625: peptide ABC transporter substrate-binding protein [K02035]
BAU06_09660: ABC transporter substrate-binding protein [K02035]
BAU06_11040: ABC transporter substrate-binding protein [K02035]
BAU06_14190: polyamine ABC transporter substrate-binding protein [K02035]
BAU06_15050: ABC transporter substrate-binding protein [K02035]
BAU06_18795: ABC transporter substrate-binding protein [K02035]
BAU06_18950: peptide ABC transporter substrate-binding protein [K02035]
BAU06_19490: peptide ABC transporter [K02035]
BAU06_21355: peptide ABC transporter substrate-binding protein [K02035]
BAU06_21980: peptide ABC transporter permease [K02035]
BAU06_22170: ABC transporter substrate-binding protein [K02035]
BAU06_22435: peptide ABC transporter substrate-binding protein [K02035]
BAU06_25815: peptide ABC transporter substrate-binding protein [K02035]
BAU06_00605: ABC transporter ATP-binding protein [K02052]
BAU06_01305: Fe3+/spermidine/putrescine ABC transporter ATP-binding protein [K02052]
BAU06_02220: spermidine/putrescine ABC transporter ATP-binding protein [K02052]
BAU06_09755: ABC transporter ATP-binding protein [K02052]
BAU06_13835: Fe3+/spermidine/putrescine ABC transporter ATP-binding protein [K02052]
BAU06_14280: Fe3+/spermidine/putrescine ABC transporter ATP-binding protein [K02052]
BAU06_18450: hypothetical protein [K02052]
BAU06_25135: Fe3+/spermidine/putrescine ABC transporter ATP-binding protein [K02052]
BAU06_00595: ABC transporter permease [K02053]
BAU06_00600: ABC transporter permease [K02053]
BAU06_01300: ABC transporter permease [K02053]
BAU06_02230: spermidine/putrescine ABC transporter permease [K02053]
BAU06_09765: ABC transporter permease [K02053]
BAU06_13860: ABC transporter permease [K02053]
BAU06_14290: polyamine ABC transporter permease [K02053]
BAU06_18440: hypothetical protein [K02053]
BAU06_25125: ABC transporter permease [K02053]
BAU06_01310: ABC transporter permease [K02054]
BAU06_02235: spermidine/putrescine ABC transporter permease [K02054]
BAU06_09760: ABC transporter permease [K02054]
BAU06_13865: ABC transporter permease [K02054]
BAU06_14285: polyamine ABC transporter permease [K02054]
BAU06_18445: hypothetical protein [K02054]
BAU06_25130: ABC transporter permease [K02054]
BAU06_00590: ABC transporter substrate-binding protein [K02055]
BAU06_01330: ABC transporter substrate-binding protein [K02055]
BAU06_02240: spermidine/putrescine ABC transporter substrate-binding protein [K02055]
BAU06_09750: branched-chain amino acid ABC transporter substrate-binding protein [K02055]
BAU06_13870: ABC transporter substrate-binding protein [K02055]
BAU06_14275: polyamine ABC transporter substrate-binding protein [K02055]
BAU06_18460: hypothetical protein [K02055]
BAU06_25105: spermidine/putrescine ABC transporter substrate-binding protein [K02055]
BAU06_11240: transcriptional regulator FlhC [K02402]
BAU06_11235: flagellar transcriptional activator FlhD [K02403]
BAU06_20350: preprotein translocase subunit SecA [K03070; EC 7.4.2.8]
BAU06_02155: signal recognition particle protein [K03106; EC 3.6.5.4]
BAU06_13710: two-component sensor histidine kinase [K07645; EC 2.7.13.3]
BAU06_13705: DNA-binding response regulator [K07666]
BAU06_19605: two-component system response regulator KdpE [K07667]
BAU06_24270: Crp/Fnr family transcriptional regulator [K10914]
BAU06_22465: riboflavin biosynthesis protein RibD [K11752; EC 3.5.4.26, 1.1.1.193]
BAU06_12695: RND transporter [K18139]
BAU06_14905: multidrug transporter [K18139]
BAU06_19290: multidrug transporter [K18139]
BAU06_11005: hypothetical protein [K20276]
